Multi-process regulation > Rop-GTPase regulatory system > ROP GTPase effector activities > GTPase effector (BDR)
Ananas comosus, MapMan bin assignment (PLAZA 5.0)

Identifier: 27.4.5.3
Parent bin: Multi-process regulation > Rop-GTPase regulatory system > ROP GTPase effector activities

Genes assigned to this bin (10):
Aco001408, Aco003830, Aco004179, Aco008537, Aco009629, Aco012369, Aco014135, LOC109709498, LOC109713119, LOC109727967
